7-cyano-7-deazaguanine biosynthesis in Streptomyces adustus

Class: Purine metabolism. Proteins placed by automatic annotation (unreviewed entries).

Member: 6-carboxytetrahydropterin synthase (EC 4.1.2.50). Genes: FNH09_23090 (A0A5N8VJ82)
  7,8-dihydroneopterin 3'-triphosphate + H2O = 6-carboxy-5,6,7,8-tetrahydropterin + triphosphate + acetaldehyde + 2 H(+) [RHEA:27966]
